Translation factors in Edaphobacter flagellatus HZ411

Genome GCF_025264665.1 (Acidobacteriota); 10 of 21 orthologous groups present.

- TufA, Translation elongation factor EF-Tu, a GTPase (COG0050): KFE13_RS05055 (WP_260703923.1, 395 aa)
- Pth, Peptidyl-tRNA hydrolase (COG0193; EC 3.1.1.29): KFE13_RS08700 (WP_260706774.1, 204 aa)
  an N-acyl-L-alpha-aminoacyl-tRNA + H2O = an N-acyl-L-amino acid + a tRNA + H(+)
- PrfA, Protein chain release factor RF1 (COG0216): KFE13_RS11035 (WP_260703178.1, 356 aa)
- Efp, Translation elongation factor P (EF-P)/translation initiation factor 5A (eIF-5A) (COG0231): KFE13_RS07035 (WP_260706455.1, 186 aa), KFE13_RS10180 (WP_260703005.1, 191 aa)
- Tsf, Translation elongation factor EF-Ts (COG0264): KFE13_RS05830 (WP_260706226.1, 220 aa)
- InfC, Translation initiation factor IF-3 (COG0290): KFE13_RS07975 (WP_260706637.1, 207 aa)
- InfA, Translation initiation factor IF-1 (COG0361): KFE13_RS15240 (WP_313900654.1, 87 aa)
- FusA, Translation elongation factor EF-G, a GTPase (COG0480): KFE13_RS07260 (WP_260706498.1, 721 aa), KFE13_RS15110 (WP_260703922.1, 695 aa)
- InfB, Translation initiation factor IF-2, a GTPase (COG0532): KFE13_RS16620 (WP_260704667.1, 1042 aa)
- PrfB, Protein chain release factor PrfB (COG1186): KFE13_RS01190 (WP_260705301.1, 376 aa)
Not found in this genome: SUI1 (COG0023), SUI2 (COG1093), GCD2 (COG1184), eRF1 (COG1503), GCD7 (COG1601), TIF6 (COG1976), EFB1 (COG2092), SelB (COG3276), PrfC (COG4108), TEF1 (COG5256), GCD11 (COG5257)
